EMBL GEMs Listeria floridensis FSL S10 1187: 4 hydroxyphenylacetate catabolism
Organism: Listeria floridensis FSL S10 1187
5 reactions and 1 gene.
The model file names no subsystems; reactions are grouped by the subsystem or pathway that their identifiers have in BiGG, VMH, KEGG or MetaCyc, so a group may be only a fragment of its pathway.

reaction | equation | compartment | EC | gene rule | PMID
4 hydroxyphenylacetate 3 monooxygenase FADH2 | Flavin adenine dinucleotide reduced + O2 + 4-Hydroxyphenylacetate => Flavin adenine dinucleotide oxidized + H2O + 3-4-Dihydroxyphenylacetate | cytosol | 1.14.14.9 | - | -
3 4 dihydroxyphenylacetate 2 3 dioxygenase | O2 + 3-4-Dihydroxyphenylacetate => H+ + 2-Hydroxy-5-carboxymethylmuconate-Semialdehyde | cytosol | 1.13.11.15 | - | -
4 carboxy 2 hydroxymuconate 6 semialdehyde dehydrogenase | H2O + Nicotinamide adenine dinucleotide + 2-Hydroxy-5-carboxymethylmuconate-Semialdehyde => 2 H+ + Nicotinamide adenine dinucleotide - reduced + 5-Carboxymethyl-2-hydroxymuconate | cytosol | 1.2.1.60 | WP_036098290.1 | -
5 carboxymethyl 2 hydroxymuconate delta isomerase | 5-Carboxymethyl-2-hydroxymuconate => 5-Carboxy-2-oxohept-3-enedioate | cytosol | 5.3.3.10 | - | -
5 carboxy 2 oxohept 3 enedioate decarboxylation | H+ + 5-Carboxy-2-oxohept-3-enedioate => CO2 + 2-Hydroxyhepta-2-4-dienedioate | cytosol | - | - | -